L-cysteine biosynthesis in Marinococcus halophilus

Class: Amino-acid biosynthesis. Proteins placed by automatic annotation (unreviewed entries).

Sub-pathway: L-cysteine from L-serine
Step 1 of 2: serine O-acetyltransferase (EC 2.3.1.30). Genes: MHA01_26030 (A0A510Y8I8)
  L-serine + acetyl-CoA = O-acetyl-L-serine + CoA [RHEA:24560]
Step 2 of 2: cysteine synthase (EC 2.5.1.47). Genes: ytkP (MHA01_24850, A0A510Y874), cysK (MHA01_27110, A0A510Y8V5)
  O-acetyl-L-serine + hydrogen sulfide = L-cysteine + acetate [RHEA:14829]
